A KEGG organism pathway
Organism: Chaetura pelagica (chimney swift) (Eukaryotes > Animals > Birds > other Neoaves)
Genes are placed on KEGG's reference pathway by orthology. The organism may not use every step.

## Reactions
- Morphine (BAN) => Morphine-3-glucuronide. Morphine + UDP-glucuronate <=> Morphine-3-glucuronide + UDP (R08262, EC 2.4.1.17). Catalysed by glucuronosyltransferase: 104396085, 104396100, 104396106, 104396140, 104398804.
- Morphine (BAN) => Morphine-6-glucuronide. Morphine + UDP-glucuronate <=> Morphine-6-glucuronide + UDP (R08263, EC 2.4.1.17). Catalysed by glucuronosyltransferase: 104396085, 104396100, 104396106, 104396140, 104398804.
- Codeine (USP) => Codeine-6-glucuronide. UDP-glucuronate + Codeine <=> UDP + Codeine-6-glucuronide (R08261, EC 2.4.1.17). Catalysed by glucuronosyltransferase: 104396085, 104396100, 104396106, 104396140, 104398804.
- Tamoxifen (INN) => Tamoxifen N-oxide. Tamoxifen + Oxygen + NADPH + H+ <=> Tamoxifen N-oxide + NADP+ + H2O (R08266, EC 1.14.13.8). Catalysed by dimethylaniline monooxygenase (N-oxide forming) / hypotaurine monooxygenase: FMO1 (104390562), FMO4 (104390563), 104390685, 104390687.
- Aldophosphamide => 4-Glutathionyl cyclophosphamide. Aldophosphamide + Glutathione <=> 4-Glutathionyl cyclophosphamide + H2O (R08280, EC 2.5.1.18). Catalysed by glutathione S-transferase: 104390087, 104390088, 104390089, 104390090, MGST3 (104392903), MGST1 (104393443), 104395115, 104395167, 104397887, MGST2 (104398774); prostaglandin-H2 D-isomerase / glutathione transferase: HPGDS (104392010); glutathione S-transferase kappa 1: GSTK1 (104389777).
- Aldophosphamide => Alcophosphamide. Aldophosphamide + NADH + H+ <=> Alcophosphamide + NAD+ (R08281, EC 1.1.1.1). Catalysed by S-(hydroxymethyl)glutathione dehydrogenase / alcohol dehydrogenase: 104393673; alcohol dehydrogenase 1/7: 104393657, 104393672.
- Aldophosphamide => Carboxyphosphamide. Aldophosphamide + NAD+ + H2O <=> Carboxyphosphamide + NADH + H+ (R08282, EC 1.2.1.5). Catalysed by aldehyde dehydrogenase (NAD(P)+): ALDH3B1 (104391517), 104391518.
- Aldophosphamide => Carboxyphosphamide. Aldophosphamide + NADP+ + H2O <=> Carboxyphosphamide + NADPH + H+ (R08283, EC 1.2.1.5). Catalysed by aldehyde dehydrogenase (NAD(P)+): ALDH3B1, 104391518.
- 2-Phenyl-1,3-propanediol monocarbamate => 3-Carbamoyl-2-phenylpropionaldehyde. 2-Phenyl-1,3-propanediol monocarbamate + NAD+ <=> 3-Carbamoyl-2-phenylpropionaldehyde + NADH + H+ (R08306, EC 1.1.1.1). Catalysed by S-(hydroxymethyl)glutathione dehydrogenase / alcohol dehydrogenase: 104393673; alcohol dehydrogenase 1/7: 104393657, 104393672.
- 3-Carbamoyl-2-phenylpropionaldehyde => 3-Carbamoyl-2-phenylpropionic acid. 3-Carbamoyl-2-phenylpropionaldehyde + NAD+ + H2O <=> 3-Carbamoyl-2-phenylpropionic acid + NADH + H+ (R08307, EC 1.2.1.5). Catalysed by aldehyde dehydrogenase (NAD(P)+): ALDH3B1, 104391518.
- 4-Hydroxy-5-phenyltetrahydro-1,3-oxazin-2-one => 5-Phenyl-1,3-oxazinane-2,4-dione. 4-Hydroxy-5-phenyltetrahydro-1,3-oxazin-2-one + NAD+ <=> 5-Phenyl-1,3-oxazinane-2,4-dione + NADH + H+ (R08310, EC 1.1.1.1). Catalysed by S-(hydroxymethyl)glutathione dehydrogenase / alcohol dehydrogenase: 104393673; alcohol dehydrogenase 1/7: 104393657, 104393672.
- Didemethylcitalopram => Citalopram aldehyde. Didemethylcitalopram + H2O + Oxygen <=> Citalopram aldehyde + Ammonia + Hydrogen peroxide (R08348, EC 1.4.3.4). Catalysed by monoamine oxidase: 104388899, 104389129.
- Demethylcitalopram => Citalopram aldehyde. Demethylcitalopram + Oxygen + H2O <=> Citalopram aldehyde + Methylamine + Hydrogen peroxide (R08347, EC 1.4.3.4). Catalysed by monoamine oxidase: 104388899, 104389129.
- Citalopram (USP/INN) => Citalopram aldehyde. Citalopram + Oxygen + H2O <=> Citalopram aldehyde + Dimethylamine + Hydrogen peroxide (R08346, EC 1.4.3.4). Catalysed by monoamine oxidase: 104388899, 104389129.

## Compounds on the reference map, across all species
Acrolein; Morphine; Hydroxytamoxifen; Codeine; Chloroacetaldehyde; Carbamazepine; Ifosfamide; Lidocaine; Tamoxifen; Methadone; Valproic acid; Oxcarbazepine; 10-Hydroxycarbazepine; Dihydroxycarbazepine; Carbamazepine-10,11-epoxide; Felbamate; Citalopram; 4-Hydroxycyclophosphamide; 4-Ketocyclophosphamide; Aldophosphamide; Carboxyphosphamide; Phosphoramide mustard; Cyclophosphamide; Levomethadyl acetate; 2,6-Dimethylaniline; 4-Glutathionyl cyclophosphamide; Normorphine; alpha-Hydroxytamoxifen; Tamoxifen N-oxide; N-Desmethyltamoxifen; Endoxifen; N,N-Didesmethyltamoxifen; alpha-Hydroxy-N-desmethyltamoxifen; Dechloroethylcyclophosphamide; Alcophosphamide; Nornitrogen mustard; 4-Hydroxyifosfamide; 4-Ketoifosfamide; 2-Dechloroethylifosfamide; Aldoifosfamide; Carboxyifosfamide; Alcoifosfamide; Isophosphoramide mustard; 3-Hydroxylidocaine; Monoethylglycinexylidide; Glycinexylidide; 4-Hydroxy-2,6-dimethylaniline; 2-Amino-3-methylbenzoate; 3-Hydroxymonoethylglycinexylidide; Norcodeine; Codeine-6-glucuronide; Morphine-6-glucuronide; 2-Hydroxyfelbamate; p-Hydroxyfelbamate; 2-Phenyl-1,3-propanediol monocarbamate; 3-Carbamoyl-2-phenylpropionaldehyde; 3-Carbamoyl-2-phenylpropionic acid; Atropaldehyde; 4-Hydroxy-5-phenyltetrahydro-1,3-oxazin-2-one; 5-Phenyl-1,3-oxazinane-2,4-dione; 2-Hydroxycarbamazepine; 3-Hydroxycarbamazepine; 2,3-Dihydroxycarbamazepine; 2-Hydroxyiminostilbene; 2H-Dibenz[b,f]azepin-2-one; Carbamazepine-o-quinone; Citalopram N-oxide; Demethylcitalopram; Didemethylcitalopram; Citalopram propionic acid; Citalopram aldehyde; Morphine-3-glucuronide; 2-n-Propyl-4-pentenoic acid; 4-Hydroxyvalproic acid; 5-Hydroxyvalproic acid; 3-Hydroxyvalproic acid; 3-Oxovalproic acid; 2-n-Propyl-2-pentenoic acid; 2-n-Propyl-3-pentenoic acid; 2-n-Propyl-4-oxopentanoic acid; 2-Propyl-2,4-pentadienoic acid; 2-Propylsuccinic acid; 2-Propylglutaric acid; 2-Ethylidene-1,5-dimethyl-3,3-diphenylpyrrolidine; 2-Ethyl-5-methyl-3,3-diphenyl-1-pyrroline; L-alpha-Acetyl-N-normethadol; L-alpha-Acetyl-N,N-dinormethadol

Name of this pathway: Drug metabolism - cytochrome P450 - Chaetura pelagica (chimney swift)
KEGG pathway cpea00982
Class: Metabolism > Xenobiotics biodegradation and metabolism
